Nitrate reduction (assimilation) in Salipiger abyssi

Class: Nitrogen metabolism. Proteins placed by automatic annotation (unreviewed entries).

Other members. Genes: Ga0080574_TMP1159 (A0A1P8UQ13)
